MapMan bin: RNA processing > pre-mRNA splicing > spliceosome-associated non-snRNP factor activities > splicing factor (PTB)
Species: Helianthus annuus
Database: MapMan bin assignment (PLAZA 5.0)
Identifier: 16.2.6.7
Parent bin: RNA processing > pre-mRNA splicing > spliceosome-associated non-snRNP factor activities

Genes assigned to this bin (2):
- HanXRQChr08g0216681
- HanXRQChr13g0392541
